Organism: Mesorhizobium australicum WSM2073. Proteins placed by automatic annotation (unreviewed entries).

Sub-pathway: L-cysteine from L-serine
Step 1 of 2: serine O-acetyltransferase (EC 2.3.1.30). Genes: Mesau_04333 (L0KNH6)
  L-serine + acetyl-CoA = O-acetyl-L-serine + CoA [RHEA:24560]

Pathway: L-cysteine biosynthesis (amino-acid biosynthesis) in Mesorhizobium australicum WSM2073.
